ABC transporters - Streptococcus urinalis
KEGG pathway surn02010
Organism: Streptococcus urinalis (Prokaryotes > Bacteria > Bacilli > Streptococcus)
Projected from a reference pathway through KEGG orthologs, so not all of it need apply to this organism.
Class: Environmental Information Processing > Membrane transport

The ATP-binding cassette (ABC) transporters form one of the largest known protein families, and are widespread in bacteria, archaea, and eukaryotes. They couple ATP hydrolysis to active transport of a wide variety of substrates such as ions, sugars, lipids, sterols, peptides, proteins, and drugs. The structure of a prokaryotic ABC transporter usually consists of three components; typically two integral membrane proteins each having six transmembrane segments, two peripheral proteins that bind and hydrolyze ATP, and a periplasmic (or lipoprotein) substrate-binding protein. Many of the genes for the three components form operons as in fact observed in many bacterial and archaeal genomes. On the other hand, in a typical eukaryotic ABC transporter, the membrane spanning protein and the ATP-binding protein are fused, forming a multi-domain protein with the membrane-spanning domain (MSD) and the nucleotide-binding domain (NBD).

Interactions and regulation (reference wiring, genes placed by orthology)
* Key: -> activation, -| inhibition, => induced expression, =| repressed expression, --- binding, -+- dissociation, ..> indirect effect, -/- lost interaction, ... state change.
* Orthophosphate is linked to the complex of pstB/pstB3_1/pstB3_2 + pstA_1/pstA_2 + pstC_1/pstC_2 + pstS_1/pstS_2 (relation type not given)
* L-Glutamine is linked to the complex of artM_2 + glnP (relation type not given)
* L-Aspartate/L-Glutamate/L-Glutamine is linked to the complex of peb1A + yecS_2/tcyB + artM_3 (relation type not given)
* Spermidine/Putrescine is linked to the complex of potA_1 + potB_1 + potC + potD (relation type not given)
* Fe3+ is linked to NCTC13766_00608 [afuA] (relation type not given)
* L-Cystine is linked to the complex of tcyN_1 + yxeN/yecS_1 + tcyA/tcyJ/yckB (relation type not given)
* L-Arginine/L-Lysine/L-Histidine is linked to the complex of artP + artQ_3 + artM_1 (relation type not given)
* Maltose/Maltodextrin is linked to msmK (relation type not given)
* Betaine/Choline/L-Proline is linked to the complex of proV_1 + proW (relation type not given)
* Betaine/Choline/L-Proline is linked to the complex of proV_3/proV_2 + opuCB/yehW_1/yehW_2 + opuCC/opuCB (relation type not given)
* Galactose oligosaccharide/Cyclomaltodextrin/Maltodextrin is linked to the complex of msmK + malG + malC + malX (relation type not given)
* L-Lysine is linked to the complex of glnQ2 + artQ_1 (relation type not given)
* L-Valine/L-Leucine/L-Isoleucine is linked to the complex of livF + lptB + NCTC13766_01685 [livM] + livH + braC (relation type not given)
* Bacitracin is linked to the complex of macB_4 + NCTC13766_01110 [braE] (relation type not given)
* Melibiose/Raffinose/Isomaltotriose is linked to msmK (relation type not given)
* Mannitol/D-Sorbitol is linked to msmK (relation type not given)
* D-Methionine is linked to the complex of metN + metP + atmB/metQ (relation type not given)
* Sucrose/Maltose/alpha,alpha-Trehalose is linked to msmK (relation type not given)
* Oligopeptide is linked to the complex of gsiA_1/gsiA_2 + oppD_1/oppD_2 + oppC_1/oppC_2 + oppB/dppB + oppA_1/oppA_2 (relation type not given)
* Cellobiose is linked to msmK (relation type not given)
* alpha-1,5-L-Arabinobiose/alpha-1,5-L-Arabinotriose/alpha-1,5-L-Arabinotetraose is linked to msmK (relation type not given)
* Chitobiose is linked to msmK (relation type not given)
* D-Glucose/D-Mannose is linked to msmK (relation type not given)
* Adenosine/Inosine/Uridine is linked to the complex of tmbC/tmpC + NCTC13766_01214 [nupC] + xylG + mglC (relation type not given)
* Zinc cation is linked to the complex of yusV_2 + znuB + znuA/adcA (relation type not given)
* Fe2+/Fe3+/Copper is linked to the complex of mtsB + mntB + mtsA (relation type not given)
* AI-2/D-Ribose/D-Xylose is linked to the complex of rbsA + rbsC + rbsB (relation type not given)
* Biotin is linked to bioY (relation type not given)
* Biotin is linked to the complex of ecfT_1/ecfT_2/ecfT_3 + ecfA1 + bioY + cbiO3 (relation type not given)
* sn-Glycerol 3-phosphate is linked to the complex of malK + ycjP + ugpA + NCTC13766_00360 [ugpB] (relation type not given)

Genes
* NCTC13766_00608: iron(III)-binding protein [K02012]
* potD (NCTC13766_01024): spermidine/putrescine extracellular binding protein [K11069]
* potC (NCTC13766_01023): spermidine/putrescine transport system permease [K11070]
* potB_1 (NCTC13766_01022): spermidine/putrescine transport system permease [K11071]
* potA_1 (NCTC13766_01021): Putrescine transport ATP-binding protein PotA (TC 3.A.1.11.1) [K11072; EC 7.6.2.11]
* proW (NCTC13766_00116): glycine betaine-binding protein/glycinebetaine transport system permease [K02001, K02002]
* proV_1 (NCTC13766_00115): Glycine betaine ABC transport system, ATP-binding protein OpuAA [K02000; EC 7.6.2.9]
* opuCC (NCTC13766_01835): Osmotically activated L-carnitine/choline ABC transporter, substrate-binding protein OpuCC [K05845]
* opuCB (NCTC13766_01053): putative ABC transporter [K05845, K05846]
* yehW_1 (NCTC13766_01834): Osmotically activated L-carnitine/choline ABC transporter, permease protein OpuCB [K05846]
* yehW_2 (NCTC13766_01836): Osmotically activated L-carnitine/choline ABC transporter, permease protein OpuCD [K05846]
* proV_3 (NCTC13766_01833): Osmotically activated L-carnitine/choline ABC transporter, ATP-binding protein OpuCA [K05847; EC 7.6.2.9]
* proV_2 (NCTC13766_01052): ABC transporter [K05847; EC 7.6.2.9]
* msmK (NCTC13766_01905): Multiple sugar-binding transport ATP-binding protein msmK [K10112; EC 7.5.2.-]
* malX (NCTC13766_01414): maltose/maltodextrin-binding protein [K15770]
* malC (NCTC13766_01415): maltose/maltodextrin ABC transport system permease [K15771]
* malG (NCTC13766_01416): maltose transport system permease [K15772]
* tmbC (NCTC13766_02037): basic membrane family protein [K07335]
* tmpC (NCTC13766_01217): lipoprotein [K07335]
* mglC (NCTC13766_01215): nucleoside transport system permease protein [K23535]
* NCTC13766_01214: ABC transporter permease [K23536]
* xylG (NCTC13766_01216): nucleoside transport ATP-binding protein [K23537]
* rbsB (NCTC13766_00526): D-ribose-binding protein [K10439]
* rbsC (NCTC13766_00525): ribose ABC transporter permease [K10440]
* rbsA (NCTC13766_00524): ribose ABC transporter, ATP-binding protein [K10441; EC 7.5.2.7]
* rbsD (NCTC13766_00523): high affinity ribose transport protein RbsD [K06726; EC 5.4.99.62]
* NCTC13766_00360: ABC transporter substrate-binding protein [K05813]
* ugpA (NCTC13766_00361): ABC transporter membrane protein [K05814]
* ycjP (NCTC13766_00362): ABC transporter-sugar transport, N-acetylneuraminate transport system permease [K05815]
* malK (NCTC13766_00363): sugar ABC transporter ATPase [K05816; EC 7.6.2.10]
* pstS_1 (NCTC13766_01230): putative phosphate ABC transporter, extracellular phosphate-binding lipoprotein [K02040]
* pstS_2 (NCTC13766_01515): lipoprotein [K02040]
* pstC_1 (NCTC13766_01229): phosphate transport system permease protein [K02037]
* pstC_2 (NCTC13766_01514): ABC transporter permease [K02037]
* pstA_1 (NCTC13766_01228): phosphate ABC transporter permease [K02038]
* pstA_2 (NCTC13766_01513): phosphate ABC transporter, permease protein [K02038]
* pstB (NCTC13766_01226): phosphate transporter ATP-binding protein [K02036; EC 7.3.2.1]
* pstB3_1 (NCTC13766_01227): Phosphate transport ATP-binding protein pstB2 [K02036; EC 7.3.2.1]
* pstB3_2 (NCTC13766_01512): phosphate import ATP-binding protein 3 [K02036; EC 7.3.2.1]
* glnP (NCTC13766_01422): glutamine ABC transporter glutamine-binding protein/permease [K10036, K10037]
* artM_2 (NCTC13766_01423): glutamine transport ATP-binding protein GlnQ [K10038; EC 7.4.2.1]
* peb1A (NCTC13766_01588): glutamine-binding protein [K10039]
* yecS_2 (NCTC13766_01589): putative glutamine transport system permease protein [K10040]
* tcyB (NCTC13766_01590): polar amino acid transport system permease protein [K10040]
* artM_3 (NCTC13766_01587): glutamine transporter, ATP-binding protein 4 [K10041; EC 7.4.2.1]
* tcyA (NCTC13766_00227): ABC transporter substrate-binding protein [K02424]
* tcyJ (NCTC13766_00439): amino acid ABC transporter substrate-binding protein [K02424]
* yckB (NCTC13766_01290): cystine-binding protein [K02424]
* yxeN (NCTC13766_00440): Cysteine ABC transporter, permease protein [K10009]
* yecS_1 (NCTC13766_01289): transport system membrane protein [K10009]
* tcyN_1 (NCTC13766_00441): ABC transporter ATP-binding protein [K10010; EC 7.4.2.1]
* artP (NCTC13766_01410): Amino acid ABC transporter, amino acid-binding protein [K23059]
* artQ_3 (NCTC13766_00557): amino acid ABC transporter permease [K17077]
* artM_1 (NCTC13766_00559): glutamine transport ATP-binding protein GlnQ [K23060; EC 7.4.2.1]
* artQ_1 (NCTC13766_00332): amino acid ABC transporter substrate-binding protein [K17073]
* glnQ2 (NCTC13766_00331): glutamine ABC transporter ATP-binding protein 2 [K17076]
* braC (NCTC13766_01687): branched-chain amino acid ABC transporter substrate-binding protein [K01999]
* livH (NCTC13766_01686): branched-chain amino acid transport system permease [K01997]
* NCTC13766_01685: branched-chain amino acid ABC transporter permease [K01998]
* lptB (NCTC13766_01684): ABC transporter, ATP-binding protein [K01995]
* livF (NCTC13766_01683): branched-chain amino acid ABC transporter ATPase [K01996]
* atmB (NCTC13766_00228): D-methionine-binding lipoprotein metQ [K02073]
* metQ (NCTC13766_00229): ABC transporter substrate-binding protein [K02073]
* metP (NCTC13766_00231): D-methionine transport system permease [K02072]
* metN (NCTC13766_00230): D-methionine transport system ATP-binding protein [K02071]
* oppA_1 (NCTC13766_00194): oligopeptide-binding protein [K15580]
* oppA_2 (NCTC13766_00579): extracellular oligopeptide-binding protein [K15580]
* oppB (NCTC13766_00195): oligopeptide transport system permease [K15581]
* dppB (NCTC13766_00344): oligopeptide transporter permease protein [K15581]
* oppC_1 (NCTC13766_00196): oligopeptide transport system permease [K15582]
* oppC_2 (NCTC13766_00345): oligopeptide transporter permease protein [K15582]
* oppD_1 (NCTC13766_00197): Oligopeptide transport ATP-binding protein oppD [K15583]
* oppD_2 (NCTC13766_00346): Oligopeptide transport ATP-binding protein OppD [K15583]
* gsiA_1 (NCTC13766_00198): oligopeptide ABC transporter ATP-binding protein [K10823]
* gsiA_2 (NCTC13766_00347): oligopeptide transporter ATP-binding protein [K10823]
* znuA (NCTC13766_00741): high-affinity zinc uptake system protein [K09815]
* adcA (NCTC13766_01238): Laminin-binding surface protein [K09815]
* znuB (NCTC13766_02138): Zinc ABC transporter, inner membrane permease protein ZnuB [K09816]
* yusV_2 (NCTC13766_02139): Zinc ABC transporter, ATP-binding protein ZnuC [K09817; EC 7.2.2.20]
* mtsA (NCTC13766_01653): manganese-binding protein [K11704]
* mntB (NCTC13766_01651): metal cation ABC transporter membrane protein [K11705]
* mtsB (NCTC13766_01652): manganese transport system ATP-binding protein [K11706]
* bioY (NCTC13766_00122): BioY family protein [K03523]
* ecfT_1 (NCTC13766_00011): ABC transporter membrane-spanning permease [K16785]
* ecfT_2 (NCTC13766_00237): cobalt ABC transporter, permease component [K16785]
* ecfT_3 (NCTC13766_01008): membrane protein [K16785]
* ecfA1 (NCTC13766_00009): ATPase component of general energizing module of ECF transporters [K16786; EC 7.-.-.-]
* cbiO3 (NCTC13766_00010): cobalt/nickel transport system ATP-binding protein [K16787; EC 7.-.-.-]
* yydJ (NCTC13766_01964): peptide export permease protein yydJ [K16916]
* nikO (NCTC13766_01965): ABC transporter ATP-binding protein [K16917]
* NCTC13766_01110: transporter permease protein [K19084]
* macB_4 (NCTC13766_01111): ABC transporter ATP-binding protein [K19083]
* ftsX (NCTC13766_01434): cell division protein FtsX [K09811]
* ftsE (NCTC13766_01435): cell division ATP-binding protein [K09812]
* NCTC13766_01978: ABC transporter ATP-binding protein [K18887]
* NCTC13766_00964: ABC transporter ATP-binding protein/permease [K18887]
* yheI_2 (NCTC13766_01070): multidrug ABC transporter ATPase/permease [K18887]
* yheH_2 (NCTC13766_01977): ABC transporter ATP-binding protein [K18888]
* NCTC13766_00965: ABC transporter, ATP-binding/permease protein [K18888]
* NCTC13766_01071: ABC transporter, ATP-binding/permease protein [K18888]
* comA (NCTC13766_02143): competence factor transporting ATP-binding/permease protein [K16012]
* cydD (NCTC13766_02144): Transport ATP-binding protein CydD [K16013]
